GMP biosynthesis in Azonexus fungiphilus

Class: Purine metabolism. Proteins placed by automatic annotation (unreviewed entries).

Sub-pathway: GMP from XMP (L-Gln route)
Step 1 of 1: GMP synthase (glutamine-hydrolyzing) (EC 6.3.5.2). Genes: guaA (DFR40_0723, A0A495WHJ4)
  XMP + L-glutamine + ATP + H2O = GMP + L-glutamate + AMP + diphosphate + 2 H(+) [RHEA:11680]
